Pathway: Carbon fixation in photosynthetic organisms - Chitinimonas koreensis
KEGG pathway cks00710
Organism: Chitinimonas koreensis (Prokaryotes > Bacteria > Betaproteobacteria > Chitinimonas)
Derived from the reference map by orthology, which does not show that the pathway is active here.
Class: Metabolism > Energy metabolism

Reductive pentose phosphate cycle (Calvin cycle) (module M00165, partly present):
1. CO2 + D-Ribulose 1,5-bisphosphate => 3-Phospho-D-glycerate. Reaction R00024. No gene is listed for this step.
2. 3-Phospho-D-glycerate => 3-Phospho-D-glyceroyl phosphate. ATP + 3-Phospho-D-glycerate <=> ADP + 3-Phospho-D-glyceroyl phosphate (R01512, EC 2.7.2.3). Catalysed by phosphoglycerate kinase: H9L41_23360.
3. 3-Phospho-D-glyceroyl phosphate => D-Glyceraldehyde 3-phosphate. D-Glyceraldehyde 3-phosphate + Orthophosphate + NAD+ <=> 3-Phospho-D-glyceroyl phosphate + NADH + H+ (R01061, EC 1.2.1.12). Catalysed by glyceraldehyde 3-phosphate dehydrogenase (phosphorylating): gap (H9L41_09635), gap (H9L41_23365).
4. D-Glyceraldehyde 3-phosphate <=> Glycerone phosphate (R01015, EC 5.3.1.1). Catalysed by triosephosphate isomerase (TIM): H9L41_04185, H9L41_07445.
5. D-Glyceraldehyde 3-phosphate + Glycerone phosphate => D-Fructose 1,6-bisphosphate. D-Fructose 1,6-bisphosphate <=> Glycerone phosphate + D-Glyceraldehyde 3-phosphate (R01068, EC 4.1.2.13). Catalysed by fructose-bisphosphate aldolase, class II: H9L41_23350.
6. D-Fructose 1,6-bisphosphate => D-Fructose 6-phosphate. Reaction R00762. No gene is listed for this step.
7. D-Fructose 6-phosphate + D-Glyceraldehyde 3-phosphate => D-Erythrose 4-phosphate + D-Xylulose 5-phosphate. Reaction R01067. No gene is listed for this step.
8. D-Erythrose 4-phosphate + Glycerone phosphate => Sedoheptulose 1,7-bisphosphate. Sedoheptulose 1,7-bisphosphate <=> Glycerone phosphate + D-Erythrose 4-phosphate (R01829, EC 4.1.2.13). Catalysed by fructose-bisphosphate aldolase, class II: H9L41_23350.
9. From the product of step 7: D-Erythrose 4-phosphate + D-Fructose 6-phosphate => Sedoheptulose 7-phosphate + D-Glyceraldehyde 3-phosphate. Sedoheptulose 7-phosphate + D-Glyceraldehyde 3-phosphate <=> D-Erythrose 4-phosphate + D-Fructose 6-phosphate (R08575, EC 2.2.1.2). Catalysed by transaldolase: tal (H9L41_20945).
10. From the product of step 8: Sedoheptulose 1,7-bisphosphate => Sedoheptulose 7-phosphate. Reaction R01845. No gene is listed for this step.
11. Sedoheptulose 7-phosphate + D-Glyceraldehyde 3-phosphate => D-Ribose 5-phosphate + D-Xylulose 5-phosphate. Reaction R01641. No gene is listed for this step.
12. D-Ribose 5-phosphate <=> D-Ribulose 5-phosphate (R01056, EC 5.3.1.6). Catalysed by ribose 5-phosphate isomerase A: rpiA (H9L41_02800).
13. From the product of step 11: D-Xylulose 5-phosphate => D-Ribulose 5-phosphate. D-Ribulose 5-phosphate <=> D-Xylulose 5-phosphate (R01529, EC 5.1.3.1). Catalysed by ribulose-phosphate 3-epimerase: rpe (H9L41_08405).
14. D-Ribulose 5-phosphate => D-Ribulose 1,5-bisphosphate. Reaction R01523. No gene is listed for this step.
